Organism: Pseudomonas linyingensis. Proteins placed by automatic annotation (unreviewed entries).

Sub-pathway: menaquinol from 1,4-dihydroxy-2-naphthoate
Step 2 of 2: demethylmenaquinone methyltransferase (EC 2.1.1.163); 2-methoxy-6-polyprenyl-1,4-benzoquinol methylase (EC 2.1.1.201). Genes: ubiE (SAMN05216201_102276, A0A1H6TKD8)
  a 2-demethylmenaquinol + S-adenosyl-L-methionine = a menaquinol + S-adenosyl-L-homocysteine + H(+) [RHEA:42640]
  a 2-methoxy-6-(all-trans-polyprenyl)benzene-1,4-diol + S-adenosyl-L-methionine = a 5-methoxy-2-methyl-3-(all-trans-polyprenyl)benzene-1,4-diol + S-adenosyl-L-homocysteine + H(+) [RHEA:28286]

Not placed at a step:
Member: 1,4-dihydroxy-2-naphthoyl-CoA synthase (EC 4.1.3.36). Genes: menB (SAMN05216201_103294, A0A1H6UXL8)
  2-succinylbenzoyl-CoA + H(+) = 1,4-dihydroxy-2-naphthoyl-CoA + H2O [RHEA:26562]

Pathway: menaquinone biosynthesis (quinol/quinone metabolism) in Pseudomonas linyingensis.
